Lanosterol biosynthesis in Cryptococcus deuterogattii R265

Class: Terpene metabolism. Proteins placed by automatic annotation (unreviewed entries).

Sub-pathway: lanosterol from farnesyl diphosphate
Step 1 of 3: squalene synthase (EC 2.5.1.21). Genes: CNBG_3598 (A0A095CB28)
  2 (2E,6E)-farnesyl diphosphate + NADH + H(+) = squalene + 2 diphosphate + NAD(+) [RHEA:32299]
  2 (2E,6E)-farnesyl diphosphate + NADPH + H(+) = squalene + 2 diphosphate + NADP(+) [RHEA:32295]
